# Taurine and hypotaurine metabolism - Legionella cherrii
KEGG pathway lcj00430
Organism: Legionella cherrii (Prokaryotes > Bacteria > other Gammaproteobacteria > Legionella)
Genes are placed on KEGG's reference pathway by orthology. The organism may not use every step.
Class: Metabolism > Metabolism of other amino acids

Phosphate acetyltransferase-acetate kinase pathway, acetyl-CoA => acetate (module M00579, complete in this genome)
Step 1: Acetyl-CoA <=> Acetyl phosphate. Acetyl-CoA + Orthophosphate <=> CoA + Acetyl phosphate (R00230, EC 2.3.1.8). Catalysed by phosphate acetyltransferase: pta (NCTC11976_02217).
Step 2: Acetyl phosphate <=> Acetate. ATP + Acetate <=> ADP + Acetyl phosphate (R00315, EC 2.7.2.1). Catalysed by acetate kinase: ackA (NCTC11976_02218).

Further reactions
* L-Glutamate => 2-Oxoglutarate. L-Glutamate + NAD+ + H2O <=> 2-Oxoglutarate + Ammonia + NADH + H+ (R00243, EC 1.4.1.2). Catalysed by glutamate dehydrogenase: gdhB_1 (NCTC11976_01582), gdhB_2 (NCTC11976_02148).
* Taurine => 5-L-Glutamyl-taurine. (5-L-Glutamyl)-peptide + Taurine <=> Peptide + 5-L-Glutamyl-taurine (R01687, EC 2.3.2.2). Catalysed by gamma-glutamyltranspeptidase / glutathione hydrolase: ggt (NCTC11976_00200).
* L-Alanine <=> Pyruvate. L-Alanine + NAD+ + H2O <=> Pyruvate + Ammonia + NADH + H+ (R00396, EC 1.4.1.1). Catalysed by alanine dehydrogenase: ald (NCTC11976_01667).

Modules complete in this genome
* Phosphate acetyltransferase-acetate kinase pathway, acetyl-CoA => acetate (M00579)
